(S)-3-hydroxy-3-methylglutaryl-CoA degradation in Trachymyrmex cornetzi

Class: Metabolic intermediate metabolism. Proteins placed by automatic annotation (unreviewed entries).

Sub-pathway: acetoacetate from (S)-3-hydroxy-3-methylglutaryl-CoA
Step 1 of 1: hydroxymethylglutaryl-CoA lyase (EC 4.1.3.4). Genes: ALC57_00115 (A0A151K3R9)
  (3S)-3-hydroxy-3-methylglutaryl-CoA = acetoacetate + acetyl-CoA [RHEA:24404]
